Organism: Streptomyces finlayi. Proteins placed by automatic annotation (unreviewed entries).

Sub-pathway: 1-deoxy-D-xylulose 5-phosphate from D-glyceraldehyde 3-phosphate and pyruvate
Step 1 of 1: 1-deoxy-D-xylulose-5-phosphate synthase (EC 2.2.1.7). Genes: dxs (F0344_02675, A0A7G7BE91), dxs (F0344_05580, A0A7G7BFN3)
  D-glyceraldehyde 3-phosphate + pyruvate + H(+) = 1-deoxy-D-xylulose 5-phosphate + CO2 [RHEA:12605]

Pathway: 1-deoxy-D-xylulose 5-phosphate biosynthesis (metabolic intermediate biosynthesis) in Streptomyces finlayi.
